Lipid metabolism > fatty acid biosynthesis > endoplasmic reticulum-localized fatty acid elongase (FAE) system
Arabidopsis thaliana, MapMan bin assignment (PLAZA 5.0)

Identifier: 5.1.6
Parent bin: Lipid metabolism > fatty acid biosynthesis
Child terms with annotated genes: Lipid metabolism > fatty acid biosynthesis > endoplasmic reticulum-localized fatty acid elongase (FAE) system > fatty acid elongation complex (29); Lipid metabolism > fatty acid biosynthesis > endoplasmic reticulum-localized fatty acid elongase (FAE) system > very long chain fatty acid elongation (3)

Lipid metabolism > fatty acid biosynthesis > endoplasmic reticulum-localized fatty acid elongase (FAE) system > fatty acid elongation complex (29):
AT3G06460, KCS19, KCS20, KCS1, HOS3-1, KCS11, KCS14, KCS13, PAS2, KCS16, AT1G75000, KCS5, KCR2, KCS4, KCS7, KCS8, KCS21, KCS9, KCS17, AT3G06470, KCS15, KCR1, KCS6, KCS3, KCS12,
CER10, KCS2, KCS10, KCS18

Lipid metabolism > fatty acid biosynthesis > endoplasmic reticulum-localized fatty acid elongase (FAE) system > very long chain fatty acid elongation (3):
- AT3G23840 (HXXXD-type acyl-transferase family protein)
- AT4G13840 (HXXXD-type acyl-transferase family protein)
- CER2 (HXXXD-type acyl-transferase family protein)
